One subsystem of EMBL GEMs Flavobacterium ummariense DS 12, a genome-scale metabolic model of Flavobacterium ummariense DS 12: 14 reactions and 9 genes.
The model file names no subsystems; reactions are grouped by the subsystem or pathway that their identifiers have in BiGG, VMH, KEGG or MetaCyc, so a group may be only a fragment of its pathway.

reaction | equation | compartment | EC | gene rule | PMID
3-deoxy-D-arabino-heptulosonate 7-phosphate synthetase | D-Erythrose 4-phosphate + H2O + Phosphoenolpyruvate => 2-Dehydro-3-deoxy-D-arabino-heptonate 7-phosphate + Phosphate | cytosol | 2.5.1.54 | WP_091521781.1 | -
3-dehydroquinate synthase | 2-Dehydro-3-deoxy-D-arabino-heptonate 7-phosphate => 3-Dehydroquinate + Phosphate | cytosol | 4.2.3.4 | WP_091525811.1 | -
3-dehydroquinate dehydratase, irreversible | 3-Dehydroquinate => 3-Dehydroshikimate + H2O | cytosol | 4.2.1.10 | WP_091521472.1 | -
Shikimate dehydrogenase | 3-Dehydroshikimate + H+ + NADPH <=> NADP+ + Shikimate | cytosol | 1.1.1.282 | WP_091519927.1 | -
Shikimate kinase | ATP + Shikimate => ADP + H+ + Shikimate 5-phosphate | cytosol | 2.7.1.71 | WP_091526121.1 | -
3-phosphoshikimate 1-carboxyvinyltransferase | Phosphoenolpyruvate + Shikimate 5-phosphate <=> 5-O-(1-Carboxyvinyl)-3-phosphoshikimate + Phosphate | cytosol | 2.5.1.19 | WP_091521759.1 | -
Chorismate synthase | 5-O-(1-Carboxyvinyl)-3-phosphoshikimate => Chorismate + Phosphate | cytosol | 4.2.3.5 | WP_091525688.1 | -
Chorismate mutase | Chorismate => Prephenate | cytosol | 5.4.99.5 | WP_091521781.1 | -
Prephenate dehydrogenase | NAD+ + Prephenate => 3-(4-Hydroxyphenyl)pyruvate + CO2 + NADH | cytosol | 1.3.1.12 | - | -
Tyrosine transaminase | 2-Oxoglutarate + L-Tyrosine <=> 3-(4-Hydroxyphenyl)pyruvate + L-Glutamate | cytosol | 2.6.1.1, 2.6.1.5, 2.6.1.57 | WP_091521922.1 or WP_091524466.1 | -
Phenylalanine transaminase | 2-Oxoglutarate + L-Phenylalanine <=> L-Glutamate + Phenylpyruvate | cytosol | 2.6.1.9 | WP_091521922.1 or WP_091524466.1 | -
Indolepyruvate ferredoxin oxidoreductase (phenylpyvurate) | CoA + Phenylpyruvate + Ferredoxin (oxidized form 4:2) <=> CO2 + H+ + Phenylacetyl-CoA + Ferredoxin (reduced form 4:2) | cytosol | - | - | -
Indolepyruvate ferredoxin oxidoreductase | CoA + Indolepyruvate + Ferredoxin (oxidized form 4:2) <=> CO2 + H+ + Ferredoxin (reduced form 4:2) + S-2-(indol-3-yl)acetyl-CoA | cytosol | - | - | -
Indole 3 pyruvate decarboxylase | H+ + Indolepyruvate <=> CO2 + Indole 3 acetaldehyde | cytosol | 4.1.1.74 | - | -

Subsystem: Tyrosine, Tryptophan, and Phenylalanine Metabolism